A KEGG organism pathway
Organism: Alkalicella caledoniensis (Prokaryotes > Bacteria > Clostridia > Alkalicella)
Genes are placed on KEGG's reference pathway by orthology. The organism may not use every step.

Reactions:
- L-Tyrosine <=> Phenol. L-Tyrosine + H2O <=> Phenol + Pyruvate + Ammonia (R00728, EC 4.1.99.2). Catalysed by tyrosine phenol-lyase: HYG86_05650.
- 3,4-Dihydroxyphenylethyleneglycol <=> 3,4-Dihydroxymandelaldehyde. 3,4-Dihydroxyphenylethyleneglycol + NAD+ <=> 3,4-Dihydroxymandelaldehyde + NADH + H+ (R04880, EC 1.1.1.1). Catalysed by S-(hydroxymethyl)glutathione dehydrogenase / alcohol dehydrogenase: HYG86_03720; alcohol dehydrogenase: HYG86_11145.

The pathway described above: Tyrosine metabolism - Alkalicella caledoniensis
KEGG pathway acae00350
Class: Metabolism > Amino acid metabolism
